L-threonine biosynthesis in Helicobacter ganmani

Class: Amino-acid biosynthesis. Proteins placed by automatic annotation (unreviewed entries).

Sub-pathway: L-threonine from L-aspartate
Step 1 of 5: aspartate kinase (EC 2.7.2.4). Genes: CQA43_08130 (A0A3D8IAR2)
  L-aspartate + ATP = 4-phospho-L-aspartate + ADP [RHEA:23776]
Step 2 of 5: aspartate-semialdehyde dehydrogenase (EC 1.2.1.11). Genes: asd (CQA43_04895, A0A3D8ICS5)
  L-aspartate 4-semialdehyde + phosphate + NADP(+) = 4-phospho-L-aspartate + NADPH + H(+) [RHEA:24284]
Step 3 of 5: homoserine dehydrogenase (EC 1.1.1.3). Genes: CQA43_01690 (A0A3D8IHC5)
  L-homoserine + NADP(+) = L-aspartate 4-semialdehyde + NADPH + H(+) [RHEA:15761]
Step 4 of 5: homoserine kinase (EC 2.7.1.39). Genes: thrB (CQA43_04450, A0A3D8IE36)
  L-homoserine + ATP = O-phospho-L-homoserine + ADP + H(+) [RHEA:13985]
